# Degradation of flavonoids - Sphingopyxis indica
KEGG pathway sina00946
Organism: Sphingopyxis indica (Prokaryotes > Bacteria > Alphaproteobacteria > Sphingopyxis)
The steps and any description are KEGG's general ones. This genome's genes are matched to them by orthology.
Only part of this genome's gene assignments is listed here.
Class: Metabolism > Biosynthesis of other secondary metabolites

Flavonoids are polyphenolic compounds with the C6-C3-C6 skeleton structure. Natural flavonoids, including their O-glycoside and C-glycoside forms, are synthesized as plant secondary metabolites and thus ubiquitously found in foods of plant origin. Because of the potential health benefits of dietary flavonoids, there has been much interest in characterizing the involvement of gut microbiome and identifying key metabolites and their interactions. For example, equol metabolized from soy products is known to have estrogenic activity.

Reactions
- Daidzin => Daidzein. Daidzin + H2O <=> Daidzein + beta-D-Glucose (R13051, EC 3.2.1.21). Catalysed by beta-glucosidase: KNJ79_04100, bglX (KNJ79_06775), KNJ79_07020, KNJ79_12120, KNJ79_12230; beta-glucosidase: KNJ79_06800.
- Genistin => Genistein. Genistin + H2O <=> Genistein + beta-D-Glucose (R13052, EC 3.2.1.21). Catalysed by beta-glucosidase: KNJ79_04100, bglX, KNJ79_07020, KNJ79_12120, KNJ79_12230; beta-glucosidase: KNJ79_06800.
- Isoquercitrin => Quercetin. Isoquercitrin + H2O <=> Quercetin + beta-D-Glucose (R13065, EC 3.2.1.21). Catalysed by beta-glucosidase: KNJ79_04100, bglX, KNJ79_07020, KNJ79_12120, KNJ79_12230; beta-glucosidase: KNJ79_06800.
- Naringenin 7-O-beta-D-glucoside => Naringenin. Naringenin 7-O-beta-D-glucoside + H2O <=> Naringenin + beta-D-Glucose (R13081, EC 3.2.1.21). Catalysed by beta-glucosidase: KNJ79_04100, bglX, KNJ79_07020, KNJ79_12120, KNJ79_12230; beta-glucosidase: KNJ79_06800.
